Pathway: Ubiquinone and other terpenoid-quinone biosynthesis - Aquimarina besae
KEGG pathway abez00130
Organism: Aquimarina besae (Prokaryotes > Bacteria > Bacteroidota > Aquimarina)
Derived from the reference map by orthology, which does not show that the pathway is active here.
Only part of this genome's gene assignments is listed here.
Class: Metabolism > Metabolism of cofactors and vitamins

Ubiquinone (UQ), also called coenzyme Q, and plastoquinone (PQ) are electron carriers in oxidative phosphorylation and photosynthesis, respectively. The quinoid nucleus of ubiquinone is derived from the shikimate pathway; 4-hydroxybenzoate is directly formed from chorismate in bacteria, while it can be formed from either chorismate or tyrosine in yeast. The following biosynthesis of terpenoid moiety involves reactions of prenylation, decarboxylation, and three hydroxylations alternating with three methylations. The order of these reactions are somewhat different between bacteria and yeast. Phylloquinone (vitamin K1), menaquinone (vitamin K2), and tocopherol (vitamin E) are fat-soluble vitamins. Phylloquinone is a compound present in all photosynthetic plants serving as a cofactor for photosystem I-mediated electron transport. Menaquinone is an obligatory component of the electron-transfer pathway in bacteria.

## Reactions
Isochorismate => 2-Succinyl-5-enolpyruvyl-6-hydroxy-3-cyclohexene-1-carboxylate. Isochorismate + 2-Oxoglutarate <=> 2-Succinyl-5-enolpyruvyl-6-hydroxy-3-cyclohexene-1-carboxylate + CO2 (R08165, EC 2.2.1.9). Catalysed by 2-succinyl-5-enolpyruvyl-6-hydroxy-3-cyclohexene-1-carboxylate synthase: menD (ACE94K_14175).
1,4-Dihydroxy-2-naphthoate + all-trans-Polyprenyl diphosphate => Demethylmenaquinol. all-trans-Polyprenyl diphosphate + 1,4-Dihydroxy-2-naphthoate <=> Demethylmenaquinol + Diphosphate + CO2 (R10757, EC 2.5.1.74). Catalysed by 1,4-dihydroxy-2-naphthoate polyprenyltransferase: menA (ACE94K_15845).
